# Protein biosynthesis > translation initiation > mRNA loading > eIF-iso4F unwinding complex

Organism: Aquilegia oxysepala
Source: MapMan bin assignment (PLAZA 5.0)

Protein biosynthesis > translation initiation > mRNA loading > eIF-iso4F unwinding complex > component eIF-iso4E (1):
Aqoxy2G03728

Protein biosynthesis > translation initiation > mRNA loading > eIF-iso4F unwinding complex > component eIF-iso4G (4):
Aqoxy1G03712, Aqoxy4G01538, Aqoxy7G03363, Aqoxy1G03714

Identifier: 17.4.2.4
Parent bin: Protein biosynthesis > translation initiation > mRNA loading
Child terms with annotated genes: Protein biosynthesis > translation initiation > mRNA loading > eIF-iso4F unwinding complex > component eIF-iso4E (1); Protein biosynthesis > translation initiation > mRNA loading > eIF-iso4F unwinding complex > component eIF-iso4G (4)
